Coenzyme A biosynthesis in Jannaschia seosinensis

Class: Cofactor biosynthesis. Proteins placed by automatic annotation (unreviewed entries).

Sub-pathway: CoA from (R)-pantothenate
Step 1 of 5: pantothenate kinase (EC 2.7.1.33). Genes: coaX (JSE7799_00929, A0A0M7B8T6)
  (R)-pantothenate + ATP = (R)-4'-phosphopantothenate + ADP + H(+) [RHEA:16373]
Step 3 of 5: phosphopantothenoylcysteine decarboxylase (EC 4.1.1.36); phosphopantothenate--cysteine ligase (CTP) (EC 6.3.2.5). Genes: coaBC (JSE7799_00779, A0A0M7B8D9)
  N-[(R)-4-phosphopantothenoyl]-L-cysteine + H(+) = (R)-4'-phosphopantetheine + CO2 [RHEA:16793]
  (R)-4'-phosphopantothenate + L-cysteine + CTP = N-[(R)-4-phosphopantothenoyl]-L-cysteine + CMP + diphosphate + H(+) [RHEA:19397]
Step 4 of 5: pantetheine-phosphate adenylyltransferase (EC 2.7.7.3). Genes: coaD (JSE7799_03563, A0A0M7BFY8)
  (R)-4'-phosphopantetheine + ATP + H(+) = 3'-dephospho-CoA + diphosphate [RHEA:19801]
Step 5 of 5: dephospho-CoA kinase (EC 2.7.1.24). Genes: coaE (JSE7799_02133, A0A0M7B9E0)
  3'-dephospho-CoA + ATP = ADP + CoA + H(+) [RHEA:18245]
